Pathway: Nucleotide excision repair - Sphingomonas nostoxanthinifaciens
KEGG pathway snos03420
Organism: Sphingomonas nostoxanthinifaciens (Prokaryotes > Bacteria > Alphaproteobacteria > Sphingomonas)
Projected from a reference pathway through KEGG orthologs, so not all of it need apply to this organism.
Only part of this genome's gene assignments is listed here.
Class: Genetic Information Processing > Replication and repair

[Genes]
ligA (K8P63_01265): NAD-dependent DNA ligase LigA [K01972; EC 6.5.1.2]
polA (K8P63_04340): DNA polymerase I [K02335; EC 2.7.7.7]
K8P63_02630: UvrD-helicase domain-containing protein [K03657; EC 5.6.2.4]
uvrA (K8P63_00115): excinuclease ABC subunit UvrA [K03701]
uvrB (K8P63_13630): excinuclease ABC subunit UvrB [K03702]
uvrC (K8P63_16885): excinuclease ABC subunit UvrC [K03703]
K8P63_05850: DEAD/DEAH box helicase [K03723; EC 5.6.2.4]
mfd (K8P63_09140): transcription-repair coupling factor [K03723; EC 5.6.2.4]
